# Hippo signaling pathway - fly - Culex quinquefasciatus (southern house mosquito)
KEGG pathway cqu04391
Organism: Culex quinquefasciatus (southern house mosquito) (Eukaryotes > Animals > Insects > Diptera)
Derived from the reference map by orthology, which does not show that the pathway is active here.
Class: Environmental Information Processing > Signal transduction

Hippo signaling is an evolutionarily conserved signaling pathway that controls organ size during development from flies to humans. The core of the drosophila pathway is a kinase cascade consisting of four proteins including Hippo, Salvador, Warts and Mats. Upon activation by stimuli such as high cell density in cell culture, the Hippo pathway kinase cascade phosphorylates and inhibits the transcriptional co-activator Yorkie, thereby promoting cell apoptosis and restricting organ size overgrowth. When the Hippo pathway is inactivated, Yorkie translocates into the nucleus to bind to transcriptional factors to promote cell growth and proliferation.

## Interactions and regulation (reference wiring, genes placed by orthology)
  CpipJ_CPIJ001724 [FJX1] inhibits CpipJ_CPIJ001491 [DCHS1_2]/CpipJ_CPIJ001492 [DCHS1_2].
  CpipJ_CPIJ001491 [DCHS1_2]/CpipJ_CPIJ001492 [DCHS1_2] binds CpipJ_CPIJ002422 [FAT4].
  CpipJ_CPIJ002422 [FAT4] indirectly inhibits CpipJ_CPIJ017570 [DACHS].
  CpipJ_CPIJ002422 [FAT4] activates CpipJ_CPIJ000761 [EX].
  CpipJ_CPIJ017570 [DACHS] inhibits CpipJ_CPIJ014837 [LATS1_2].
  CpipJ_CPIJ014837 [LATS1_2] inhibits CpipJ_CPIJ000289 [YAP1]/CpipJ_CPIJ000291 [YAP1] by phosphorylation.
  CpipJ_CPIJ000761 [EX] binds CpipJ_CPIJ007590 [NF2]/CpipJ_CPIJ019642 [NF2].
  CpipJ_CPIJ000761 [EX] activates CpipJ_CPIJ000288 [STK3].
  CpipJ_CPIJ007590 [NF2]/CpipJ_CPIJ019642 [NF2] binds CpipJ_CPIJ018899 [WWC1].
  CpipJ_CPIJ007590 [NF2]/CpipJ_CPIJ019642 [NF2] activates CpipJ_CPIJ006349 [SAV1].
  CpipJ_CPIJ018899 [WWC1] activates CpipJ_CPIJ006349 [SAV1].
  CpipJ_CPIJ000288 [STK3] activates CpipJ_CPIJ014837 [LATS1_2] and CpipJ_CPIJ003355 [MOB1] by phosphorylation.
  CpipJ_CPIJ003135 [ED]/CpipJ_CPIJ010928 [ED] binds CpipJ_CPIJ003135 [ED]/CpipJ_CPIJ010928 [ED].
  CpipJ_CPIJ003135 [ED]/CpipJ_CPIJ010928 [ED] binds CpipJ_CPIJ005785 [ACTB_G1] group (CpipJ_CPIJ005785 [ACTB_G1], CpipJ_CPIJ005786 [ACTB_G1], CpipJ_CPIJ009808 [ACTB_G1], CpipJ_CPIJ012090 [ACTB_G1], CpipJ_CPIJ012570 [ACTB_G1], CpipJ_CPIJ012572 [ACTB_G1], CpipJ_CPIJ012573 [ACTB_G1], CpipJ_CPIJ012574 [ACTB_G1], CpipJ_CPIJ016462 [ACTB_G1]).
  CpipJ_CPIJ005785 [ACTB_G1] group indirectly inhibits CpipJ_CPIJ014837 [LATS1_2].
  CpipJ_CPIJ003503 [CSNK1E] activates CpipJ_CPIJ002422 [FAT4] by phosphorylation.
  CpipJ_CPIJ010933 [LIX1L] activates CpipJ_CPIJ002422 [FAT4].
  CpipJ_CPIJ002781 [LLGL] inhibits CpipJ_CPIJ013835 [PRKCI].
  CpipJ_CPIJ013835 [PRKCI] indirectly activates CpipJ_CPIJ010183 [RASSF2_4]/CpipJ_CPIJ010185 [RASSF2_4].
  CpipJ_CPIJ010183 [RASSF2_4]/CpipJ_CPIJ010185 [RASSF2_4] inhibits CpipJ_CPIJ000288 [STK3].
  CpipJ_CPIJ011491 [EGR] activates CpipJ_CPIJ017286 [WGN].
  CpipJ_CPIJ017286 [WGN] indirectly activates CpipJ_CPIJ001156 [JNK] group (CpipJ_CPIJ001156 [JNK], CpipJ_CPIJ001157 [JNK], CpipJ_CPIJ001158 [JNK], CpipJ_CPIJ017823 [JNK]).
  CpipJ_CPIJ001156 [JNK] group indirectly inhibits CpipJ_CPIJ014837 [LATS1_2].
  CpipJ_CPIJ006929 [RERE] binds CpipJ_CPIJ002422 [FAT4].
  CpipJ_CPIJ001724 [FJX1] activates CpipJ_CPIJ002422 [FAT4].
  CpipJ_CPIJ002758 [TP63] activates CpipJ_CPIJ000288 [STK3].
  The complex of CpipJ_CPIJ000289 [YAP1]/CpipJ_CPIJ000291 [YAP1] + CpipJ_CPIJ013489 [TEAD]/CpipJ_CPIJ013490 [TEAD] induces expression of CpipJ_CPIJ000980 [DIA], CpipJ_CPIJ000483 [CCNE], CpipJ_CPIJ009795 [MYC], CpipJ_CPIJ000761 [EX], CpipJ_CPIJ018899 [WWC1], CpipJ_CPIJ001724 [FJX1], CpipJ_CPIJ012979 [CRB], CpipJ_CPIJ000157 [DALLY], CpipJ_CPIJ005837 [WNT1], CpipJ_CPIJ004964 [VN] and CpipJ_CPIJ002519 [KRN].
  CpipJ_CPIJ012979 [CRB] binds CpipJ_CPIJ012979 [CRB].
  CpipJ_CPIJ012979 [CRB] activates CpipJ_CPIJ000761 [EX].
  CpipJ_CPIJ008699 [AJUBA] inhibits CpipJ_CPIJ006349 [SAV1] and CpipJ_CPIJ014837 [LATS1_2].
  CpipJ_CPIJ002781 [LLGL] indirectly inhibits CpipJ_CPIJ000289 [YAP1]/CpipJ_CPIJ000291 [YAP1].
  The complex of CpipJ_CPIJ012760 [HTH] + CpipJ_CPIJ000289 [YAP1]/CpipJ_CPIJ000291 [YAP1] induces expression of CpipJ_CPIJ009795 [MYC].

## Genes
  CpipJ_CPIJ010933: conserved hypothetical protein [K16673]
  CpipJ_CPIJ001724: four-jointed [K16674]
  CpipJ_CPIJ001491: protocadherin [K16507]
  CpipJ_CPIJ001492: cadherin [K16507]
  CpipJ_CPIJ002422: cadherin EGF LAG seven-pass G-type receptor 1 [K16669]
  CpipJ_CPIJ003503: discs overgrown protein kinase [K08960; EC 2.7.11.1]
  CpipJ_CPIJ006929: conserved hypothetical protein [K05628]
  CpipJ_CPIJ002448: lipoma preferred partner/lpp [K16676]
  CpipJ_CPIJ017570: myosin IB heavy chain [K16677]
  CpipJ_CPIJ002781: lethal giant larva [K06094]
  CpipJ_CPIJ013835: conserved hypothetical protein [K06069; EC 2.7.11.13]
  CpipJ_CPIJ010183: conserved hypothetical protein [K09851]
  CpipJ_CPIJ010185: ras association domain protein [K09851]
  CpipJ_CPIJ013232: phsophatase-2a [K04382; EC 3.1.3.16]
  CpipJ_CPIJ003532: serine/threonine protein phosphatase 2a regulatory subunit a [K03456]
  CpipJ_CPIJ012989: phosphatase pp2a regulatory subunit b [K04354]
  CpipJ_CPIJ002758: cellular tumor antigen p53 [K10149]
  CpipJ_CPIJ011491: conserved hypothetical protein [K16678]
  CpipJ_CPIJ017286: conserved hypothetical protein [K16679]
  CpipJ_CPIJ001156: mitogen-activated protein kinase 8 [K04440; EC 2.7.11.24]
  CpipJ_CPIJ001157: jnk [K04440; EC 2.7.11.24]
  CpipJ_CPIJ001158: jnk [K04440; EC 2.7.11.24]
  CpipJ_CPIJ017823: stress-activated protein kinase JNK [K04440; EC 2.7.11.24]
  CpipJ_CPIJ003135: echinoid [K16680]
  CpipJ_CPIJ010928: echinoid [K16680]
  CpipJ_CPIJ005785: actin-87E [K05692]
  CpipJ_CPIJ005786: actin-2 [K05692]
  CpipJ_CPIJ009808: conserved hypothetical protein [K05692]
  CpipJ_CPIJ012090: actin [K05692]
  CpipJ_CPIJ012570: actin-5 [K05692]
  CpipJ_CPIJ012572: actin [K05692]
  CpipJ_CPIJ012573: actin [K05692]
  CpipJ_CPIJ012574: actin [K05692]
  CpipJ_CPIJ016462: actin 1 [K05692]
  CpipJ_CPIJ012979: crumbs [K16681]
  CpipJ_CPIJ003808: partitioning defective 3 [K04237]
  CpipJ_CPIJ008787: conserved hypothetical protein [K06093]
  CpipJ_CPIJ008788: par-6 gamma [K06093]
  CpipJ_CPIJ002874: membrane-associated guanylate kinase [K06091]
  CpipJ_CPIJ008699: limd1 [K16682]
  CpipJ_CPIJ006376: tak1 [K16175]
  CpipJ_CPIJ006377: conserved hypothetical protein [K16175]
  CpipJ_CPIJ009531: conserved hypothetical protein [K12076]
  CpipJ_CPIJ015336: Dlg5 protein [K24050]
  CpipJ_CPIJ000761: expanded [K16683]
  CpipJ_CPIJ007590: merlin/moesin/ezrin/radixin [K16684]
  CpipJ_CPIJ019642: merlin/moesin/ezrin/radixin [K16684]
  CpipJ_CPIJ018899: WW domain-containing protein 1 [K16685]
  CpipJ_CPIJ000288: serine/threonine-protein kinase 3 [K04412]
  CpipJ_CPIJ006349: scaffold protein salvador [K16686]
  CpipJ_CPIJ014837: serine/threonine protein kinase lats [K08791; EC 2.7.11.1]
  CpipJ_CPIJ003355: maintenance of ploidy protein mob1 [K06685]
  CpipJ_CPIJ000289: conserved hypothetical protein [K16687]
  CpipJ_CPIJ000291: conserved hypothetical protein [K16687]
  CpipJ_CPIJ008589: 14-3-3 protein [K16197]
  CpipJ_CPIJ013385: conserved hypothetical protein [K06630]
  CpipJ_CPIJ000420: mothers against dpp [K04676]
  CpipJ_CPIJ004623: conserved hypothetical protein [K04676]
  CpipJ_CPIJ013489: transcription enhancer factor [K09448]
  CpipJ_CPIJ013490: transcription enhancer factor [K09448]
  CpipJ_CPIJ012760: homothorax homeobox protein [K16672]
  CpipJ_CPIJ000980: diaphanous [K16688]
  CpipJ_CPIJ000483: cyclin e [K06626]
  CpipJ_CPIJ009795: conserved hypothetical protein [K04377]
  CpipJ_CPIJ000157: dally [K02306]
  CpipJ_CPIJ005837: wingless protein [K03209]
  CpipJ_CPIJ004964: conserved hypothetical protein [K16690]
  CpipJ_CPIJ002519: conserved hypothetical protein [K16691]

## Related pathways
  TGF-beta signaling pathway
